A KEGG organism pathway
Organism: Nitrosopumilus ureiphilus (Prokaryotes > Archaea > Nitrososphaerota > Nitrosopumilus)
Projected from a reference pathway through KEGG orthologs, so not all of it need apply to this organism.

Reactions
L-Aspartate => 4-Phospho-L-aspartate. ATP + L-Aspartate <=> ADP + 4-Phospho-L-aspartate (R00480, EC 2.7.2.4). Catalysed by aspartate kinase: C5F50_01215, C5F50_12395.
Sulfate => Adenylyl sulfate. ATP + Sulfate <=> Diphosphate + Adenylyl sulfate (R00529, EC 2.7.7.4). Catalysed by sulfate adenylyltransferase: sat (C5F50_00250).

Other genes on the map
asd (C5F50_11560): aspartate-semialdehyde dehydrogenase [K00133; EC 1.2.1.11]

This pathway is Monobactam biosynthesis - Nitrosopumilus ureiphilus.
KEGG pathway nue00261
Class: Metabolism > Biosynthesis of other secondary metabolites

Monobactams are beta-lactam antibiotics containing a monocyclic beta-lactam nucleus, which is structurally different from penicillin and cephalosporin core structures with another fused ring. This diagram shows biosynthesis of nocardicin A, a naturally occurring monobactam, via the pentapeptide formed by condensation of L-4-hydroxyphenylglycine (L-pHPG), L-arginine and L-serine. Other naturally occurring monobactams are also shown but the biosynthetic pathway is not yet fully characterized. Sulfazecin and other 3-aminomonobactamic acid derivatives are derived from serine or threonine, and tabtoxinine-beta-lactam is a phytotoxin. Aztreonam, a synthetic monobactam originally isolated as SQ 26,180 from Chromobacterium violaceum, is the first clinically used monobactam.
